L-phenylalanine degradation in Thalassospira profundimaris

Class: Amino-acid degradation. Proteins placed by automatic annotation (unreviewed entries).

Sub-pathway: acetoacetate and fumarate from L-phenylalanine
Step 1 of 6: phenylalanine 4-monooxygenase (EC 1.14.16.1). Genes: TH30_03955 (A0A367X9L3)
  (6R)-L-erythro-5,6,7,8-tetrahydrobiopterin + L-phenylalanine + O2 = (4aS,6R)-4a-hydroxy-L-erythro-5,6,7,8-tetrahydrobiopterin + L-tyrosine [RHEA:20273]
Step 4 of 6: homogentisate 1,2-dioxygenase (EC 1.13.11.5). Genes: hmgA (TH30_11450, A0A367WZ22), hmgA (TH25_10335, A0A367XAI1)
  homogentisate + O2 = 4-maleylacetoacetate + H(+) [RHEA:15449]
